Homologous recombination - Glutamicibacter mysorens
KEGG pathway gmy03440
Organism: Glutamicibacter mysorens (Prokaryotes > Bacteria > Actinomycetota > Glutamicibacter)
Derived from the reference map by orthology, which does not show that the pathway is active here.
Class: Genetic Information Processing > Replication and repair

Genes
  XH9_08700: single-stranded DNA-binding protein [K03111]
  ssb (XH9_16370): single-stranded DNA-binding protein [K03111]
  recF (XH9_08515): DNA replication/repair protein RecF [K03629]
  recO (XH9_00255): DNA repair protein RecO [K03584]
  recA (XH9_03195): recombinase RecA [K03553]
  polA (XH9_15765): DNA polymerase I [K02335; EC 2.7.7.7]
  ruvA (XH9_17115): Holliday junction branch migration protein RuvA [K03550]
  ruvB (XH9_17120): Holliday junction branch migration DNA helicase RuvB [K03551; EC 5.6.2.4]
  ruvC (XH9_17110): crossover junction endodeoxyribonuclease RuvC [K01159; EC 3.1.21.10]
  XH9_01510: ATP-dependent DNA helicase RecG [K03655; EC 5.6.2.4]
  dnaE (XH9_15175): DNA polymerase III subunit alpha [K02337; EC 2.7.7.7]
  dnaN (XH9_08520): DNA polymerase III subunit beta [K02338; EC 2.7.7.7]
  XH9_07025: DNA polymerase III subunit gamma and tau [K02343; EC 2.7.7.7]
  holA (XH9_00170): DNA polymerase III subunit delta [K02340; EC 2.7.7.7]
  XH9_06170: DNA polymerase III subunit delta' [K02341; EC 2.7.7.7]
  XH9_02200: exonuclease domain-containing protein [K02342; EC 2.7.7.7]
  XH9_14800: 3'-5' exonuclease [K02342; EC 2.7.7.7]
  XH9_00115: primosomal protein PriA [K04066; EC 5.6.2.4]
